Trehalose biosynthesis in Caenibius tardaugens NBRC 16725

Class: Glycan biosynthesis. Proteins placed by automatic annotation (unreviewed entries).

Member: trehalose-phosphatase (EC 3.1.3.12). Genes: otsB (NT2_02_05180, U2ZSU3)
  alpha,alpha-trehalose 6-phosphate + H2O = alpha,alpha-trehalose + phosphate [RHEA:23420]
